leucodelphinidin biosynthesis

Organism: Zea mays CML333
Source: MaizeGDB_E2P2_CML333 E2P2 pathway table (computationally predicted pathway/genome database)

Identifier: PWY-5152
Pathway class: Leucoanthocyanidin (flavan-3,4-diols) Biosynthesis
Linked pathways: (+)-dihydrokaempferol -> flavonoid biosynthesis -> leucopelargonidin and leucocyanidin biosynthesis; (2S)-eriodictyol -> luteolin biosynthesis -> leucopelargonidin and leucocyanidin biosynthesis
Evidence in the reference record: experimental
References: PMID 12828368, 14719829, 11402179, 15587706, 11287230, 8232589, 10476065, 10567704, 10504566, 2154946, 12435592, 3293532, 9892710, 12452676, 11164576

Summary (from the reference record of this pathway):
General background: Leucodelphinidin is a colorless intermediate in the biosynthesis of the corresponding colored anthocyanin delphinidin 3-O-glucoside and derivatives thereof (anthocyanin biosynthesis (delphinidin 3-O-glucoside)) [PMID 12828368] [PMID 14719829]. Leucoanthocyanidins in general are compounds at a branch-point embedded in that metabolic sequence and represent an important regulatory point to feed a range of flavonoid subclasses of diverse biological properties [PMID 11402179]. The occurrence of delphinidin-type pigments in the plant kingdom has been found widespread, namely in plant families such as Gentianacea, Geraniacea, Orchidaceae and Solanacea. Special attention to explore the underlying pathways has been paid to the genus Petunia which is a widely-cultivated flowering plant with a broad range of flower colors [PMID 15587706]. Leucodelphinidin which has a trihydroxylated B-ring gives rise to anthocyanins adding blue colors to a broad variety of plants [PMID 11287230]. About the pathway: The dihydroflavonol central to leucodelphinidin biosynthesis and the delphinidin derived anthocyanins is dihydromyricetin. The complete, trifold hydroxylation of the flavonoid B-ring to form dihydromyricetin can be catalyzed via various intermediates, such as dihydrokaempferol, dihydroquercetin and eriodictyol. The most important enzyme involved in the B-ring hydroxylation is the flavonoid 3',5'-hydroxylase [PMID 8232589] [PMID 10476065] [PMID 10567704]. The enzyme may successively hydroxylate naringenin and dihydrokaempferol at the 3' and 5'-position to form 5,7,3',4',5'-pentahydroxyflavanone and dihyromyricetin, respectively. However, intermediate substrates already hydroxylated at the 3'-position such as dihydroquercetin and eriodictyol are also accepted by the enzyme for 5'-hydroxylation and may constitute a prerequisite for this step [PMID 10476065]. It has been demonstrated that a cytochrome b5, presumably involved in the regulation of the flavonoid 3',5'-hydroxylase activity is necessary for the full color development of 3',5'-hydroxylated pigments [PMID 9892710]. Other factors, namely copigments such as phenolic acids [PMID 12452676], flavones and flavonols [PMID 11164576] are also involved in the stability and increase of color intensity. The flavonoid 3'-hydroxylase and the flavanone 3β-hydroxylase are modifying enzymes of this pathway which either specifically hydroxylate the B-ring 3'-position [PMID 10504566] or catalyze the conversion of flavanones to dihydroflavonols [PMID 2154946]. Although experimental evidence on the conversion of pentahydroxyflavanone to dihydromyrcetin is still missing the reaction is believed to occur [PMID 8232589] [PMID 10567704] [PMID 11287230]. The discernible step in the biosynthetic route towards leucoanthocyanidins is the stereospecific reduction of (2R,3R)-dihydroflavonols carried out by dihydroflavonol 4-reductase (DFR). The enzyme generally exhibits a pronounced substrate specificity which determines a visible pattern of anthocyanins, catechins and proanthocyanidins indicative for certain species [PMID 12435592]. However, other species such as Dahlia variabilis possess DFR's that are able to use a broad varieties of substrates including the three dihydroflavonols [PMID 3293532].

Reactions in order:
1. (+)-dihydrokaempferol + NADPH + dioxygen => (+)-taxifolin + NADP+ + H2O (EC 1.14.13.21; RXN-525)
   no enzyme is linked to this step in the database
2. (+)-taxifolin + dioxygen + NADPH + H+ => (+)-dihydromyricetin + NADP+ + H2O (EC 1.14.13; RXN-13718)
   no enzyme is linked to this step in the database
3. H+ + (2S)-eriodictyol + NADPH + dioxygen => (2S)-dihydrotricetin + NADP+ + H2O (EC 1.14.13.88; RXN-7921)
   no enzyme is linked to this step in the database
4. (2S)-dihydrotricetin + 2-oxoglutarate + dioxygen => (+)-dihydromyricetin + succinate + CO2 (EC 1.14.11.9; RXN-7922)
   enzyme: flavanone 3-dioxygenase, encoded by Zm00026ab001620, Zm00026ab021780, Zm00026ab038530, Zm00026ab041030, Zm00026ab051760, Zm00026ab067120, Zm00026ab067130, Zm00026ab067430, Zm00026ab072910, Zm00026ab177350, Zm00026ab202870, Zm00026ab221490, Zm00026ab258580, Zm00026ab284830, Zm00026ab434990
5. (+)-dihydromyricetin + NADPH + 2 H+ => (2R,3S,4S)-leucodelphinidin + NADP+ (EC 1.1.1.219; RXN-7784)
   enzyme: dihydroflavanol 4-reductase, encoded by Zm00026ab034980, Zm00026ab037590, Zm00026ab063400, Zm00026ab159060, Zm00026ab160040, Zm00026ab227840, Zm00026ab347760, Zm00026ab362360, Zm00026ab391130, Zm00026ab434570
   follows step 2

Genes (25): Zm00026ab001620, Zm00026ab021780, Zm00026ab038530, Zm00026ab041030, Zm00026ab051760, Zm00026ab067120, Zm00026ab067130, Zm00026ab067430, Zm00026ab072910, Zm00026ab177350, Zm00026ab202870, Zm00026ab221490, Zm00026ab258580, Zm00026ab284830, Zm00026ab434990, Zm00026ab034980, Zm00026ab037590, Zm00026ab063400, Zm00026ab159060, Zm00026ab160040, Zm00026ab227840, Zm00026ab347760, Zm00026ab362360, Zm00026ab391130, Zm00026ab434570
